Molybdopterin biosynthesis in Gloeothece verrucosa PCC 7822

Class: Cofactor biosynthesis. Proteins placed by automatic annotation (unreviewed entries).

Member: molybdopterin molybdotransferase (EC 2.10.1.1). Genes: Cyan7822_4124 (E0U7V7)
  adenylyl-molybdopterin + molybdate = Mo-molybdopterin + AMP + H(+) [RHEA:35047]
Member: GTP 3',8-cyclase (EC 4.1.99.22). Genes: moaA (Cyan7822_4235, E0U914)
  GTP + AH2 + S-adenosyl-L-methionine = (8S)-3',8-cyclo-7,8-dihydroguanosine 5'-triphosphate + 5'-deoxyadenosine + L-methionine + A + H(+) [RHEA:49576]
Member: cyclic pyranopterin monophosphate synthase (EC 4.6.1.17). Genes: moaC (Cyan7822_4559, E0UD03)
  (8S)-3',8-cyclo-7,8-dihydroguanosine 5'-triphosphate = cyclic pyranopterin phosphate + diphosphate [RHEA:49580]
Other members. Genes: Cyan7822_5202 (E0U5X5), Cyan7822_0160 (E0UIL7)
